# Amino acid metabolism > biosynthesis > aspartate family > aspartate-derived amino acids > isoleucine > valine/leucine/isoleucine aminotransferase

Organism: Oryza sativa ssp. indica
Source: MapMan bin assignment (PLAZA 5.0)

Genes assigned to this bin (4):
OsR498G0305514300.01 OsR498G0409065000.01 OsR498G0511327300.01 OsR498G1019142700.01

Identifier: 4.1.2.2.8.6
Parent bin: Amino acid metabolism > biosynthesis > aspartate family > aspartate-derived amino acids > isoleucine
